A KEGG organism pathway
Organism: Salmonella bongori NCTC 12419 (Prokaryotes > Bacteria > Enterobacteria > Salmonella)
Derived from the reference map by orthology, which does not show that the pathway is active here.

Interactions and regulation (reference wiring, genes placed by orthology):
  Key: -> activation, -| inhibition, => induced expression, =| repressed expression, --- binding, -+- dissociation, ..> indirect effect, -/- lost interaction, ... state change.
  Orthophosphate is linked to phoR (relation type not given)
  phoR -> phoB (phosphorylation)
  Nitrate/Nitrite is linked to narX and narQ (relation type not given)
  narX -> narL (phosphorylation)
  narL =| frdA; frdB; frdC; frdD
  narL => narZ/narG; narY/narH; narW/narJ; narV/narI; fdnH; fdnI
  narQ -> narP; narL (phosphorylation)
  narP => fdnH; fdnI
  Magnesium cation is linked to phoQ (relation type not given)
  phoQ -> phoP (phosphorylation)
  phoP => pagC; pagD; pgtE
  Polymyxin B is linked to phoQ (relation type not given)
  Potassium cation is linked to envZ (relation type not given)
  envZ -> ompR (phosphorylation)
  ompR => ompC; ompF
  D-Glucose 6-phosphate is linked to uhpC/SBG_2011 [uhpC] (relation type not given)
  uhpC/SBG_2011 [uhpC] -> uhpB
  uhpB -> uhpA (phosphorylation)
  uhpA => uhpT
  rstB -> rstA (phosphorylation)
  cpxA -> cpxR (phosphorylation)
  cpxR => htrA; SBG_2866 [mzrA]
  SBG_2866 [mzrA] -> envZ
  creC -> creB (phosphorylation)
  D-Glucose is linked to the complex of rcsC + rcsF (relation type not given)
  the complex of rcsC + rcsF -> yojN (phosphorylation)
  yojN -> the complex of rcsA + rcsB (phosphorylation)
  sdiA -> sirA
  Fe3+ is linked to basS (relation type not given)
  basS -> basR (phosphorylation)
  basR => SBG_2086 [arnB]
  baeS -> baeR (phosphorylation)
  baeR => yegB; acrD
  baeR =| SBG_1946 [mdtA]; yegN; SBG_1948 [mdtC]
  Trimethylamine N-oxide is linked to torS (relation type not given)
  torS -> torR (phosphorylation)
  torR => torC2/torC; torA2/torA; torD2/torD
  L-Noradrenaline/L-Adrenaline -> SBG_2771 [qseC]
  SBG_2771 [qseC] -> SBG_2770 [qseB] (phosphorylation)
  SBG_2770 [qseB] => fliC; fliA; motA; flhD; flhC
  Potassium cation -> kdpD
  kdpD -> kdpE (phosphorylation)
  kdpE => kdpA; kdpB; kdpC
  Ubiquinone/Menaquinone/2-Demethylmenaquinone -| arcB
  arcB -> arcA (phosphorylation)
  tctE -> tctD (phosphorylation)
  tctD => tctA; tctB; tctC
  glnD -> glnB
  glnB -> glnL
  glnL -> glnG (phosphorylation)
  glnG => glnA
  Zinc cation/Lead is linked to hydH (relation type not given)
  hydH -> hydG (phosphorylation)
  hydG => SBG_3646 [zraP]
  Nitrogen is linked to glnL (relation type not given)
  L-Noradrenaline/L-Adrenaline is linked to SBG_2771 [qseC] (relation type not given)
  SBG_2771 [qseC] -> SBG_2339 [glrK] (indirect effect)
  SBG_2339 [glrK] -> the complex of yfhA + rpoN (phosphorylation)
  the complex of cheA + aer group (aer, tar, cheM, SBG_3944 [tsr], SBG_1454 [trg], SBG_2750 [mcp], SBG_3170 [mcp]) + cheW -> cheY; cheB; SBG_2102 [cheV] (phosphorylation)
  cheB -| aer group (demethylation)
  cheR -> aer group (methylation)
  Citrate is linked to dpiB (relation type not given)
  dpiB -> dpiA (phosphorylation)
  dpiA => citC; citD; citE; citF; citX; citG; citT
  Fumarate is linked to dcuS (relation type not given)
  dcuS -> dcuR (phosphorylation)
  dcuR => dcuB2/dcuB
  Tetrathionate is linked to ttrS (relation type not given)
  ttrS -> ttrR (phosphorylation)
  ttrR => ttrA; ttrB; ttrC
  Pyruvate -> yehU
  yehU -> yehT (phosphorylation)
  yehT => cstA2
  flgM -| fliA

Genes:
  phoR (SBG_0354): phosphate regulon sensor protein PhoR [K07636; EC 2.7.13.3]
  phoB (SBG_0353): phosphate regulon transcriptional regulatory protein PhoB [K07657]
  pstS (SBG_3409): periplasmic phosphate-binding protein [K02040]
  phoQ (SBG_1066): sensor protein PhoQ, regulator of virulence determinants [K07637; EC 2.7.13.3]
  phoP (SBG_1067): transcriptional regulatory protein PhoP,regulator of virulence determinants [K07660]
  pagC (SBG_1090): outer membrane invasion protein [K07804]
  pagD (SBG_1088): virulence protein [K07805]
  pgtE (SBG_2201): outer membrane protease E [K08477; EC 3.4.21.-]
  envZ (SBG_3106): two-component sensor kinase EnvZ [K07638; EC 2.7.13.3]
  ompR (SBG_3107): two-component response regulator OmpR [K07659]
  ompC (SBG_2065): outer membrane protein C [K09475]
  ompF (SBG_0853): outer membrane protein F precursor [K09476]
  cpxA (SBG_3570): two-component sensor kinase protein [K07640; EC 2.7.13.3]
  cpxR (SBG_3571): two-component response regulatory protein [K07662]
  SBG_2866: putative exported protein [K25864]
  rstB (SBG_1298): two component sensor kinase [K07639; EC 2.7.13.3]
  rstA (SBG_1301): putative two-component response regulator [K07661]
  htrA (SBG_0199): protease DO precursor; heat shock protein HtrA [K04771; EC 3.4.21.107]
  creC (SBG_3996): putative two-component sensor kinase [K07641; EC 2.7.13.3]
  creB (SBG_3995): putative two-component response regulator [K07663]
  baeS (SBG_1950): putative two-component system sensor kinase [K07642; EC 2.7.13.3]
  baeR (SBG_1951): putative two-component system response regulator [K07664]
  SBG_1946: putative efflux system protein [K07799]
  yegN (SBG_1947): putative RND-family transporter protein [K07788]
  SBG_1948: putative RND-family transporter protein [K07789]
  yegB (SBG_1949): putative transporter protein [K18326]
  acrD (SBG_2261): putative efflux pump [K18324]
  basS (SBG_3732): two-component sensor kinase [K07643; EC 2.7.13.3]
  basR (SBG_3733): two-component response regulator [K07771]
  SBG_2086: putative lipopolysaccharide biosynthesis protein [K07806; EC 2.6.1.87]
  SBG_2771: putative two-component system sensor histidine kinase [K07645; EC 2.7.13.3]
  SBG_2770: putative two-component system response regulator [K07666]
  flhD (SBG_1761): flagellar transcriptional activator FlhD [K02403]
  flhC (SBG_1760): flagellar transcriptional activator [K02402]
  fliC (SBG_1788): flagellin [K02406]
  fliA (SBG_1786): RNA polymerase sigma transcription factor for flagellar operon [K02405]
  motA (SBG_1759): motility protein A [K02556]
  kdpD (SBG_0593): sensor protein KdpD [K07646; EC 2.7.13.3]
  kdpE (SBG_0592): KDP operon transcriptional regulatory protein [K07667]
  kdpA (SBG_0596): potassium-transporting ATPase A chain [K01546]
  kdpB (SBG_0595): potassium-transporting ATPase B chain [K01547; EC 7.2.2.6]
  kdpC (SBG_0594): potassium-transporting ATPase C chain [K01548]
  torS (SBG_3387): Two-component sensor protein histidine protein kinase [K07647; EC 2.7.13.3]
  torR (SBG_3385): Two-component transcriptional regulatory protein [K07772]
  torC2 (SBG_2025): cytochrome c-type protein [K03532]
  torC (SBG_3384): cytochrome c-type protein [K03532]
  torA2 (SBG_2024): trimethylamine-N-oxide reductase 1 precursor [K07811; EC 1.7.2.3]
  torA (SBG_3383): trimethylamine-N-oxide reductase precursor [K07811; EC 1.7.2.3]
  torD2 (SBG_2023): chaperone protein [K03533]
  torD (SBG_3382): TorD protein [K03533]
  arcB (SBG_2958): aerobic respiration control sensor protein [K07648; EC 2.7.13.3]
  arcA (SBG_4004): global response regulator [K07773]
  tctE (SBG_2409): putative two-component system sensor kinase [K07649; EC 2.7.13.3]
  tctD (SBG_2410): transcriptional regulator [K07774]
  tctA (SBG_2413): tricarboxylic transport [K07793]
  tctB (SBG_2412): tricarboxylic transport [K07794]
  tctC (SBG_2411): tricarboxylic transport [K07795]
  dnaA (SBG_3395): chromosomal replication initiator protein [K02313]
  pcgL (SBG_1423): D-alanyl-D-alanine dipeptidase [K08641; EC 3.4.13.22]
  fepA (SBG_0493): ferrienterobactin receptor precursor [K19611]
  dpiB (SBG_0533): sensor kinase [K07700; EC 2.7.13.3]
  dpiA (SBG_0534): transcriptional regulator CriR [K07702]
  citC (SBG_0532): Citrate lyase synthetase [K01910; EC 6.2.1.22]
  citD (SBG_0531): citrate lyase acyl carrier protein [K01646]
  citE (SBG_0530): citrate lyase beta chain [K01644; EC 4.1.3.34]
  citF (SBG_0529): citrate lyase alpha chain [K01643; EC 2.8.3.10]
  citX (SBG_0528): conserved hypothetical protein [K05964; EC 2.7.7.61]
  citG (SBG_0527): Triphosphoribosyl-dephospho-CoA [K05966; EC 2.4.2.52]
  citT (SBG_0526): sodium:sulphate citrate symporter [K09477]
  dcuS (SBG_3744): two-component sensor kinase [K07701; EC 2.7.13.3]
  dcuR (SBG_3743): two-component response regulator [K07703]
  dcuB2 (SBG_3194): anaerobic c4-dicarboxylate transporter [K07792]
  dcuB (SBG_3742): anaerobic C4-dicarboxylate transporter [K07792]
  sfcA (SBG_1386): NAD-linked malic enzyme; malate oxidoreductase [K00027; EC 1.1.1.38]
  yehU (SBG_1972): putative two-component system sensor kinase [K27882; EC 2.7.13.3]
  yehT (SBG_1971): putative two-component system response regulator [K27883]
  cstA2 (SBG_3943): putative carbon starvation protein [K23676]
  narX (SBG_1624): nitrate/nitrite sensor protein NarX [K07673; EC 2.7.13.3]
  narL (SBG_1625): nitrate/nitrite response regulator protein NarL [K07684]
  narQ (SBG_2260): nitrate/nitrite sensor protein NarQ [K07674; EC 2.7.13.3]
  narP (SBG_2044): nitrate/nitrite response regulator protein NarP [K07685]
  narZ (SBG_1398): respiratory nitrate reductase 2 alpha chain [K00370; EC 1.7.5.1, 1.7.99.-]
  narG (SBG_1622): respiratory nitrate reductase 1 alpha chain [K00370; EC 1.7.5.1, 1.7.99.-]
  narY (SBG_1399): respiratory nitrate reductase 2 beta chain [K00371; EC 1.7.5.1, 1.7.99.-]
  narH (SBG_1621): respiratory nitrate reductase 1 beta chain [K00371; EC 1.7.5.1, 1.7.99.-]
  narV (SBG_1401): respiratory nitrate reductase 2 gamma chain [K00374; EC 1.7.5.1, 1.7.99.-]
  narI (SBG_1619): respiratory nitrate reductase 1 gamma chain [K00374; EC 1.7.5.1, 1.7.99.-]
  narW (SBG_1400): respiratory nitrate reductase 2 delta chain [K00373]
  narJ (SBG_1620): respiratory nitrate reductase 1 delta chain [K00373]
  fdnH (SBG_1389): formate dehydrogenase, nitrate-inducible,iron-sulfur subunit [K08349]
  fdnI (SBG_1388): formate dehydrogenase, nitrate-inducible,cytochrome b556 [K08350]
  frdA (SBG_3792): fumarate reductase, flavoprotein subunit [K00244; EC 1.3.5.1]
  frdB (SBG_3791): fumarate reductase, iron-sulfur protein [K00245; EC 1.3.5.1]
  frdC (SBG_3790): fumarate reductase complex subunit C; membrane anchor polypeptide [K00246]
  frdD (SBG_3789): fumarate reductase complex subunit D; membrane anchor polypeptide [K00247]
  SBG_2011: putative transport protein [K07783]
  uhpC (SBG_3357): regulatory protein [K07783]
  uhpB (SBG_3358): two-component system sensor histidine kinase [K07675; EC 2.7.13.3]
  uhpA (SBG_3359): two-component system response regulator protein [K07686]
  uhpT (SBG_3356): hexosephosphate transport protein [K07784]
  rcsF (SBG_0235): RcsF protein [K06080]
  rcsC (SBG_2068): sensor protein RcsC [K07677; EC 2.7.13.3]
  yojN (SBG_2066): putative two-component system sensor kinase [K07676; EC 2.7.13.3]
  rcsA (SBG_1810): colanic acid capsullar biosynthesis activation protein A [K07781]
  rcsB (SBG_2067): regulator of capsule synthesis B component [K07687]
  sirA (SBG_1778): invasion response-regulator [K07689]
  sdiA (SBG_1780): cell-division regulatory protein [K07782]
  csrA (SBG_2446): carbon storage regulator [K03563]
  bcfB (SBG_0023): fimbrial chaperone [K07346]
  sbfC (SBG_2193): Fimbrial chaperone protein [K07346]
  lpfB (SBG_3232): fimbrial chaperone protein [K07346]
  sbdB (SBG_3412): fimbrial chaperone protein [K07346]
  sthB (SBG_4001): putative fimbrial chaperone protein [K07346]
  bcfC (SBG_0024): fimbrial usher protein [K07347]
  sbaD (SBG_0176): outer membrane fimbrial usher protein [K07347]
  stcC (SBG_1963): putative outer membrane usher protein [K07347]
  sbfB (SBG_2194): Fimbrial outer membrane usher protein [K07347]
  lpfC (SBG_3231): outer membrane fimbrial usher protein [K07347]
  sbdC (SBG_3411): fimbrial membrane usher protein [K07347]
  sthC (SBG_4000): outer membrane usher protein [K07347]
  glnD (SBG_0205): [protein-PII] uridylyltransferase [K00990; EC 2.7.7.59]
  glnB (SBG_2336): nitrogen regulatory protein p-II [K04751]
  glnL (SBG_3530): Two-component system sensory histidine kinase [K07708; EC 2.7.13.3]
  glnG (SBG_3529): Two-component system, response regulator [K07712]
  glnA (SBG_3531): glutamine synthetase [K01915; EC 6.3.1.2]
  hydH (SBG_3647): two-component system sensor protein [K07709; EC 2.7.13.3]
  hydG (SBG_3648): transcriptional regulatory protein [K07713]
  SBG_3646: putative exported protein [K07803]
  yqeF (SBG_2624): putative acetyl-CoA acetyltransferase [K00626; EC 2.3.1.9]
  dctA (SBG_3209): C4-dicarboxylate transport protein [K11103]
  rpoN (SBG_2947): RNA polymerase sigma-54 factor (sigma-N) [K03092]
  SBG_2339: putative sensor kinase protein [K07711; EC 2.7.13.3]
  yfhA (SBG_2337): putative transcriptional regulator [K07715]
  hyaA2 (SBG_1364): uptake hydrogenase small subunit [K06282; EC 1.12.99.6]
  hyaA (SBG_1646): hydrogenase-1 small subunit [K06282; EC 1.12.99.6]
  hyb0 (SBG_2748): hydrogenase-2 small chain protein [K06282; EC 1.12.99.6]
  hyaB2 (SBG_1363): uptake hydrogenase large subunit [K06281; EC 1.12.99.6]
  SBG_1647: hydrogenase-1 large chain (nifE hydrogenase) [K06281; EC 1.12.99.6]
  hybC (SBG_2745): hydrogenase-2 large subunit [K06281; EC 1.12.99.6]
  hyaC2 (SBG_1362): Ni/Fe-hydrogenase 1 b-type cytochrome subunit HyaC2 [K03620]
  hyaC (SBG_1648): putative Ni/Fe-hydrogenase 1 b-type cytochrome subunit [K03620]
  cheR (SBG_1754): chemotaxis protein methyltransferase [K00575; EC 2.1.1.80]
  SBG_2750: methyl-accepting chemotaxis protein [K03406]
  SBG_3170: methyl-accepting chemotaxis citrate transducer [K03406]
  SBG_3944: methyl-accepting chemotaxis protein [K05874]
  tar (SBG_1755): methyl-accepting chemotaxis protein II [K05875]
  cheM (SBG_2851): methyl-accepting chemotaxis protein II [K05875]
  SBG_1454: methyl-accepting chemotaxis protein III [K05876]
  aer (SBG_2852): aerotaxis receptor protein [K03776]
  cheW (SBG_1756): purine binding chemotaxis protein [K03408]
  cheA (SBG_1757): chemotaxis protein CheA [K03407; EC 2.7.13.3]
  cheY (SBG_1752): chemotaxis protein CheY [K03413]
  cheB (SBG_1753): protein-glutamate methylesterase [K03412; EC 3.1.1.61, 3.5.1.44]
  SBG_2102: putative receptor/regulator protein [K03415]
  SBG_3567: putative transport system periplasmic binding protein [K11688]
  SBG_3566: putative membrane transport protein [K11689]
  SBG_3565: putative integral membrane transport protein [K11690]
  ttrS (SBG_1225): TtrS protein [K13040; EC 2.7.13.3]
  ttrR (SBG_1226): putative two-component response regulator [K13041]
  ttrA (SBG_1222): tetrathionate reductase subunit A [K08357]
  ttrB (SBG_1224): tetrathionate reductase subunit B [K08358]
  ttrC (SBG_1223): tetrathionate reductase subunit C (membrane protein) [K08359]
  gltL (SBG_0559): glutamate/aspartate transport ATP-binding protein GltL [K10004; EC 7.4.2.1]
  gltK (SBG_0560): glutamate/aspartate transport system permease protein GltK [K10002]
  gltJ (SBG_0561): glutamate/aspartate transport system permease protein GltJ [K10003]
  ybeJ (SBG_0562): ABC transporter periplasmic binding protein (glutamate/aspartate?) [K10001]
  cap (SBG_3074): cyclic AMP receptor protein,catabolite gene activator [K10914]
  SBG_1351: putative glutaminase [K01425; EC 3.5.1.2]
  SBG_0315: putative terminal oxidase subunit I [K00425; EC 7.1.1.7]
  cydA (SBG_0636): cytochrome d ubiquinol oxidase subunit I [K00425; EC 7.1.1.7]
  SBG_1428: cytochrome bd-II oxidase subunit I [K00425; EC 7.1.1.7]
  SBG_1652: cytochrome bd-II oxidase subunit I [K00425; EC 7.1.1.7]
  SBG_0316: putative terminal oxidase subunit II [K00426; EC 7.1.1.7]
  cydB (SBG_0637): cytochrome d ubiquinol oxidase subunit II [K00426; EC 7.1.1.7]
  SBG_1429: cytochrome bd-II oxidase subunit II [K00426; EC 7.1.1.7]
  appB (SBG_1653): putative cytochrome oxidase subunit II [K00426; EC 7.1.1.7]
  SBG_0638: putative membrane protein [K00424; EC 7.1.1.7]
  tolC (SBG_2779): outer membrane protein TolC precursor [K12340]
  wza (SBG_1937): putative polysaccharide export protein [K01991]
  wzb (SBG_1936): putative protein-tyrosine phosphatase [K25307; EC 3.1.3.48]
  wzc (SBG_1935): putative tyrosine-protein kinase [K16692; EC 2.7.10.3]
  wecB (SBG_3463): UDP-N-acetyl-D-glucosamine 2-epimerase [K01791; EC 5.1.3.14]
  rffD (SBG_3464): UDP-ManNAc dehydrogenase [K02472; EC 1.1.1.336]
  SBG_0671: putative pectin esterase precursor [K01051; EC 3.1.1.11]
  flgM (SBG_1010): negative regulator of flagellin synthesis (anti-sigma factor) [K02398]

Compounds on the reference map, across all species:
Oxygen; Orthophosphate; L-Glutamate; D-Glucose; Manganese; Oxaloacetate; Zinc cation; Succinate; L-Aspartate; L-Glutamine; Copper; Nitrite; D-Glucose 6-phosphate; Fumarate; (S)-Malate; Citrate; Acetoacetate; CO; Potassium cation; Nitrate; Hydrogen; Nickel; Magnesium cation; Ubiquinone; Nitric oxide; L-Noradrenaline; Nitrogen; L-Adrenaline; Menaquinone; L-Fucose; Trimethylamine N-oxide; Bacitracin; Tetrathionate; (3R)-3-Hydroxydodecanoyl-[acyl-carrier protein]; 2-Demethylmenaquinone; Fe-enterobactin; Vancomycin; Lead; Polymyxin B; N-(3-(S)-Hydroxybutyryl)homoserine lactone; 3-Hydroxy-palmitic acid methyl ester; Ramoplanin A2; Colistin sulfate; Fe3+; AI-2; 3',5'-Cyclic diGMP; CAI-1; 12-Methyltetradecanoic acid; cis-11-Methyl-2-dodecenoic acid; AIP-1; CSP; AIP-2; AIP-3; AIP-4; AgrD1 peptide

The pathway described above: Two-component system - Salmonella bongori NCTC 12419
KEGG pathway sbg02020
Class: Environmental Information Processing > Signal transduction

Two-component signal transduction systems enable bacteria to sense, respond, and adapt to changes in their environment or in their intracellular state. Each two-component system consists of a sensor protein-histidine kinase (HK) and a response regulator (RR). In the prototypical two-component pathway, the sensor HK phosphorylates its own conserved His residue in response to a signal(s) in the environment. Subsequently, the phosphoryl group of HK is transferred onto a specific Asp residue on the RR. The activated RR can then effect changes in cellular physiology, often by regulating gene expression. Two-component pathways thus often enable cells to sense and respond to stimuli by inducing changes in transcription.

Related pathways:
  Oxidative phosphorylation; Peptidoglycan biosynthesis; Nitrogen metabolism; Bacterial chemotaxis; Flagellar assembly; Bacterial secretion system
